Hexose metabolism in Schistosoma japonicum

Class: Carbohydrate metabolism. Proteins placed by automatic annotation (unreviewed entries).

Member: hexokinase (EC 2.7.1.1); glucokinase (EC 2.7.1.2). Genes: Hex-A (C1L5D0), EWB00_001184 (A0A4Z2DGI9)
  D-glucose + ATP = D-glucose 6-phosphate + ADP + H(+) [RHEA:17825]
  a D-hexose + ATP = a D-hexose 6-phosphate + ADP + H(+) [RHEA:22740]
  D-fructose + ATP = D-fructose 6-phosphate + ADP + H(+) [RHEA:16125]
  D-mannose + ATP = D-mannose 6-phosphate + ADP + H(+) [RHEA:11028]
